# RNA polymerase - Mycolicibacterium phlei
KEGG pathway mphl03020
Organism: Mycolicibacterium phlei (Prokaryotes > Bacteria > Actinomycetota > Mycolicibacterium)
Derived from the reference map by orthology, which does not show that the pathway is active here.
Only part of this genome's gene assignments is listed here.
Class: Genetic Information Processing > Transcription

[Genes]
  rpoA (MPHLCCUG_01378): DNA-directed RNA polymerase subunit alpha [K03040; EC 2.7.7.6]
  rpoB (MPHLCCUG_01252): DNA-directed RNA polymerase subunit beta [K03043; EC 2.7.7.6]
  rpoC (MPHLCCUG_01253): DNA-directed RNA polymerase subunit beta' [K03046; EC 2.7.7.6]
  rpoZ (MPHLCCUG_02935): DNA-directed RNA polymerase subunit omega [K03060; EC 2.7.7.6]
